Organism: Didymella exigua CBS 183.55. Proteins placed by automatic annotation (unreviewed entries).

Member: succinate-semialdehyde dehydrogenase (NAD(+)) (EC 1.2.1.24); succinate-semialdehyde dehydrogenase [NAD(P)(+)] (EC 1.2.1.16); succinate-semialdehyde dehydrogenase (NADP(+)) (EC 1.2.1.79). Genes: M421DRAFT_84 (A0A6A5S2Q2)
  succinate semialdehyde + NAD(+) + H2O = succinate + NADH + 2 H(+) [RHEA:13217]
  succinate semialdehyde + NADP(+) + H2O = succinate + NADPH + 2 H(+) [RHEA:13213]

Pathway: 4-aminobutanoate degradation (amino-acid degradation) in Didymella exigua CBS 183.55.
